# ErbB signaling pathway - Ursus maritimus (polar bear)
KEGG pathway umr04012
Organism: Ursus maritimus (polar bear) (Eukaryotes > Animals > Mammals > Carnivora)
The steps and any description are KEGG's general ones. This genome's genes are matched to them by orthology.
Class: Environmental Information Processing > Signal transduction

The ErbB family of receptor tyrosine kinases (RTKs) couples binding of extracellular growth factor ligands to intracellular signaling pathways regulating diverse biologic responses, including proliferation, differentiation, cell motility, and survival. Ligand binding to the four closely related members of this RTK family -epidermal growth factor receptor (EGFR, also known as ErbB-1 or HER1), ErbB-2 (HER2), ErbB-3 (HER3), and ErbB-4 (HER4)-induces the formation of receptor homo- and heterodimers and the activation of the intrinsic kinase domain, resulting in phosphorylation on specific tyrosine residues (pY) within the cytoplasmic tail. Signaling effectors containing binding pockets for pY-containing peptides are recruited to activated receptors and induce the various signaling pathways. The Shc- and/or Grb2-activated mitogen-activated protein kinase (MAPK) pathway is a common target downstream of all ErbB receptors. Similarly, the phosphatidylinositol-3-kinase (PI-3K) pathway is directly or indirectly activated by most ErbBs. Several cytoplasmic docking proteins appear to be recruited by specific ErbB receptors and less exploited by others. These include the adaptors Crk, Nck, the phospholipase C gamma (PLCgamma), the intracellular tyrosine kinase Src, or the Cbl E3 ubiquitin protein ligase.

Interactions and regulation (reference wiring, genes placed by orthology)
- Key: -> activation, -| inhibition, => induced expression, =| repressed expression, --- binding, -+- dissociation, ..> indirect effect, -/- lost interaction, ... state change.
- EGF -> EGFR
- EGFR -> PLCG1/PLCG2; STAT5A/103672570 [STAT5B]; CRKL; SHC1 group (SHC1, SHC2, SHC3, SHC4) (phosphorylation)
- EGFR -> SRC; GRB2
- PLCG1/PLCG2 is linked to CAMK2D group (CAMK2D, CAMK2A, CAMK2G, CAMK2B) via D-myo-Inositol 1,4,5-trisphosphate
- PLCG1/PLCG2 is linked to PRKCA/PRKCB/PRKCG via Diacylglycerol
- SRC -> PTK2 (phosphorylation)
- CRKL -> ABL1/ABL2
- SHC1 group -> GRB2
- GRB2 -> SOS2/SOS1
- SOS2/SOS1 -> HRAS group (HRAS, KRAS, NRAS, 103669173 [HRAS])
- HRAS group -> BRAF/RAF1/ARAF
- BRAF/RAF1/ARAF -> MAP2K1/MAP2K2 (phosphorylation)
- MAP2K1/MAP2K2 -> MAPK3/MAPK1 (phosphorylation)
- MAPK3/MAPK1 -> MYC; ELK1 (phosphorylation)
- GRB2 -> GAB1
- GAB1 -> PIK3CD group (PIK3CD, PIK3CA, PIK3CB, PIK3R1, PIK3R3, PIK3R2)
- PIK3CD group is linked to AKT2/AKT3/AKT1 via Phosphatidylinositol-3,4,5-trisphosphate
- AKT2/AKT3/AKT1 -> MTOR (phosphorylation)
- AKT2/AKT3/AKT1 -| BAD; GSK3B; CDKN1B; CDKN1A (phosphorylation)
- MTOR -> RPS6KB1/RPS6KB2 (phosphorylation)
- MTOR -| EIF4EBP1 (phosphorylation)
- EGFR -> PLCG1/PLCG2; CBL/CBLB; STAT5A/103672570 [STAT5B]; CRKL (phosphorylation)
- EGFR -> SRC; GRB2
- EGFR ..> NCK1/NCK2
- NCK1/NCK2 -> PAK1 group (PAK1, PAK2, PAK3, PAK4, PAK5, PAK6)
- PAK1 group ..> MAP2K4/MAP2K7
- MAP2K4/MAP2K7 -> MAPK8/MAPK10/MAPK9 (phosphorylation)
- MAPK8/MAPK10/MAPK9 -> JUN; ELK1 (phosphorylation)
- TGFA -> EGFR
- AREG -> EGFR
- BTC -> EGFR; ERBB4
- ERBB4 -> SHC1 group (phosphorylation)
- ERBB4 -> GRB2; PIK3CD group
- ERBB4 -> STAT5A/103672570 [STAT5B] (phosphorylation)
- HBEGF -> EGFR; ERBB4
- EREG -> EGFR; ERBB4
- ERBB2 -> SHC1 group (phosphorylation)
- ERBB2 -> GRB2
- NRG1 -> 103656927 [ERBB3]; ERBB4
- 103656927 [ERBB3] -> PIK3CD group
- NRG2 -> 103656927 [ERBB3]; ERBB4
- the complex of 103656927 [ERBB3] + ERBB2 -> SHC1 group (phosphorylation)
- the complex of 103656927 [ERBB3] + ERBB2 -> GRB2
- NRG3 -> ERBB4
- the complex of ERBB4 + ERBB2 -> SHC1 group (phosphorylation)
- the complex of ERBB4 + ERBB2 -> GRB2; PIK3CD group

Genes
- PIK3CD (103666874): phosphatidylinositol 4,5-bisphosphate 3-kinase catalytic subunit delta isoform [K00922; EC 2.7.1.153]
- PIK3CA (103676125): phosphatidylinositol 4,5-bisphosphate 3-kinase catalytic subunit alpha isoform [K00922; EC 2.7.1.153]
- PIK3CB (103678592): phosphatidylinositol 4,5-bisphosphate 3-kinase catalytic subunit beta isoform isoform X1 [K00922; EC 2.7.1.153]
- PLCG1 (103669754): 1-phosphatidylinositol 4,5-bisphosphate phosphodiesterase gamma-1 isoform X1 [K01116; EC 3.1.4.11]
- BAD (103679423): bcl2-associated agonist of cell death [K02158]
- PIK3R1 (103663617): phosphatidylinositol 3-kinase regulatory subunit alpha isoform X3 [K02649]
- PIK3R3 (103670766): phosphatidylinositol 3-kinase regulatory subunit gamma [K02649]
- PIK3R2 (103675162): phosphatidylinositol 3-kinase regulatory subunit beta [K02649]
- PRKCA (103665907): protein kinase C alpha type isoform X1 [K02677; EC 2.7.11.13]
- 103669173: LOW QUALITY PROTEIN: GTPase HRas-like [K02833]
- HRAS (103671035): GTPase HRas isoform X3 [K02833]
- GSK3B (103678785): glycogen synthase kinase-3 beta isoform X2 [K03083; EC 2.7.11.26]
- SOS2 (103665409): son of sevenless homolog 2 isoform X1 [K03099]
- SOS1 (103671891): son of sevenless homolog 1 isoform X1 [K03099]
- EGF (103661742): pro-epidermal growth factor isoform X2 [K04357]
- EGFR (103674660): epidermal growth factor receptor [K04361; EC 2.7.10.1]
- GRB2 (103665736): growth factor receptor-bound protein 2 [K04364]
- BRAF (103669103): serine/threonine-protein kinase B-raf isoform X1 [K04365; EC 2.7.11.1]
- RAF1 (103669540): RAF proto-oncogene serine/threonine-protein kinase isoform X1 [K04366; EC 2.7.11.1]
- MAP2K1 (103679064): dual specificity mitogen-activated protein kinase kinase 1 [K04368; EC 2.7.12.2]
- MAP2K2 (103681834): dual specificity mitogen-activated protein kinase kinase 2 [K04369; EC 2.7.12.2]
- MAPK3 (103657827): mitogen-activated protein kinase 3 isoform X1 [K04371; EC 2.7.11.24]
- MAPK1 (103669286): mitogen-activated protein kinase 1 [K04371; EC 2.7.11.24]
- ELK1 (103666919): ETS domain-containing protein Elk-1 [K04375]
- MYC (103661697): myc proto-oncogene protein isoform X1 [K04377]
- PAK1 (103678069): serine/threonine-protein kinase PAK 1 [K04409; EC 2.7.11.1]
- PAK2 (103678928): serine/threonine-protein kinase PAK 2 [K04410; EC 2.7.11.1]
- MAP2K4 (103660510): dual specificity mitogen-activated protein kinase kinase 4 [K04430; EC 2.7.12.2]
- MAP2K7 (103681888): LOW QUALITY PROTEIN: dual specificity mitogen-activated protein kinase kinase 7 [K04431; EC 2.7.12.2]
- CRKL (103669230): crk-like protein [K04438]
- MAPK8 (103667893): mitogen-activated protein kinase 8 isoform X1 [K04440; EC 2.7.11.24]
- MAPK10 (103676947): mitogen-activated protein kinase 10 isoform X1 [K04440; EC 2.7.11.24]
- MAPK9 (103679990): mitogen-activated protein kinase 9 isoform X1 [K04440; EC 2.7.11.24]
- JUN (103670861): transcription factor AP-1 [K04448]
- AKT2 (103661038): RAC-beta serine/threonine-protein kinase isoform X1 [K04456; EC 2.7.11.1]
- AKT3 (103666688): RAC-gamma serine/threonine-protein kinase isoform X1 [K04456; EC 2.7.11.1]
- AKT1 (103676878): RAC-alpha serine/threonine-protein kinase [K04456; EC 2.7.11.1]
- CAMK2D (103661761): calcium/calmodulin-dependent protein kinase type II subunit delta isoform X3 [K04515; EC 2.7.11.17]
- CAMK2A (103664598): calcium/calmodulin-dependent protein kinase type II subunit alpha [K04515; EC 2.7.11.17]
- CAMK2G (103668027): calcium/calmodulin-dependent protein kinase type II subunit gamma isoform X1 [K04515; EC 2.7.11.17]
- CAMK2B (103674683): calcium/calmodulin-dependent protein kinase type II subunit beta isoform X1 [K04515; EC 2.7.11.17]
- RPS6KB1 (103667329): ribosomal protein S6 kinase beta-1 isoform X1 [K04688; EC 2.7.11.1]
- RPS6KB2 (103679516): ribosomal protein S6 kinase beta-2 isoform X1 [K04688; EC 2.7.11.1]
- CBL (103662312): E3 ubiquitin-protein ligase CBL isoform X1 [K04707; EC 2.3.2.27]
- ERBB2 (103661560): receptor tyrosine-protein kinase erbB-2 [K05083; EC 2.7.10.1]
- 103656927: receptor tyrosine-protein kinase erbB-3 isoform X1 [K05084; EC 2.7.10.1]
- ERBB4 (103659965): receptor tyrosine-protein kinase erbB-4 [K05085; EC 2.7.10.1]
- NRG1 (103681358): neuregulin 1 [K05455]
- NRG2 (103663941): neuregulin 2 [K05456]
- NRG3 (103668038): neuregulin 3 [K05457]
- SRC (103669776): proto-oncogene tyrosine-protein kinase Src [K05704; EC 2.7.10.2]
- PTK2 (103670589): focal adhesion kinase 1 isoform X1 [K05725; EC 2.7.10.2]
- PAK3 (103679739): serine/threonine-protein kinase PAK 3 [K05733; EC 2.7.11.1]
- PAK4 (103661079): serine/threonine-protein kinase PAK 4 [K05734; EC 2.7.11.1]
- PAK6 (103673553): serine/threonine-protein kinase PAK 6 [K05735; EC 2.7.11.1]
- PAK5 (103674429): serine/threonine-protein kinase PAK 5 [K05736; EC 2.7.11.1]
- PLCG2 (103662093): 1-phosphatidylinositol 4,5-bisphosphate phosphodiesterase gamma-2 isoform X1 [K05859; EC 3.1.4.11]
- SHC1 (103668383): SHC-transforming protein 1 isoform X2 [K06279]
- ABL1 (103670413): tyrosine-protein kinase ABL1 [K06619; EC 2.7.10.2]
- CDKN1B (103677760): cyclin-dependent kinase inhibitor 1B [K06624]
- CDKN1A (103665536): cyclin-dependent kinase inhibitor 1 isoform X1 [K06625]
- MTOR (103666660): serine/threonine-protein kinase mTOR [K07203; EC 2.7.11.1]
- EIF4EBP1 (103659121): eukaryotic translation initiation factor 4E-binding protein 1 [K07205]
- NCK1 (103678792): cytoplasmic protein NCK1 isoform X2 [K07365]
- KRAS (103665244): GTPase KRas isoform X1 [K07827]
- NRAS (103669422): GTPase NRas [K07828]
- HBEGF (103663938): proheparin-binding EGF-like growth factor [K08523]
- TGFA (103671814): protransforming growth factor alpha isoform X1 [K08774]
- ARAF (103664348): serine/threonine-protein kinase A-Raf [K08845; EC 2.7.11.1]
- ABL2 (103668568): tyrosine-protein kinase ABL2 isoform X6 [K08887; EC 2.7.10.2]
- GAB1 (103658080): GRB2-associated-binding protein 1 isoform X1 [K09593]
- AREG (103665316): amphiregulin [K09782]
- BTC (103665394): betacellulin [K09783]
- EREG (103665393): proepiregulin [K09784]
- STAT5A (103672571): signal transducer and activator of transcription 5A isoform X1 [K11223]
- 103672570: signal transducer and activator of transcription 5B [K11224]
- SHC2 (103681753): SHC-transforming protein 2 isoform X1 [K17447]
- SHC3 (103663185): SHC-transforming protein 3 isoform X1 [K17448]
- SHC4 (103676722): SHC-transforming protein 4 [K17449]
- PRKCB (103668895): LOW QUALITY PROTEIN: protein kinase C beta type [K19662; EC 2.7.11.13]
- PRKCG (103672914): protein kinase C gamma type [K19663; EC 2.7.11.13]
- NCK2 (103670625): cytoplasmic protein NCK2 isoform X1 [K19862]
- CBLB (103677350): E3 ubiquitin-protein ligase CBL-B isoform X1 [K22517; EC 2.3.2.27]
